Organism: Kwoniella heveanensis BCC8398. Proteins placed by automatic annotation (unreviewed entries).

Other members. Genes: I316_02820 (A0A1B9GW59), I316_01266 (A0A1B9H073)

Pathway: L-lysine degradation via saccharopine pathway (amino-acid degradation) in Kwoniella heveanensis BCC8398.
